Polypeptide chain elongation in Pelagimonas phthalicica

Class: Protein biosynthesis. Proteins placed by automatic annotation (unreviewed entries).

Other members. Genes: efp (TRP8649_01421, A0A238J9I4)
